L-leucine degradation in Xylaria hypoxylon

Class: Amino-acid degradation. Proteins placed by automatic annotation (unreviewed entries).

Sub-pathway: (S)-3-hydroxy-3-methylglutaryl-CoA from 3-isovaleryl-CoA
Step 2 of 3: methylcrotonoyl-CoA carboxylase (EC 6.4.1.4). Genes: E0Z10_g8213 (A0A4Z0YM93)
  3-methylbut-2-enoyl-CoA + hydrogencarbonate + ATP = 3-methyl-(2E)-glutaconyl-CoA + ADP + phosphate + H(+) [RHEA:13589]

Not placed at a step:
Member: propionyl-CoA carboxylase (EC 6.4.1.3). Genes: E0Z10_g5045 (A0A4Z0Z572)
  butanoyl-CoA + hydrogencarbonate + ATP = (2S)-ethylmalonyl-CoA + ADP + phosphate + H(+) [RHEA:59520]
  propanoyl-CoA + hydrogencarbonate + ATP = (S)-methylmalonyl-CoA + ADP + phosphate + H(+) [RHEA:23720]
